MapMan bin: Cell wall > pectin > rhamnogalacturonan II
Species: Arabidopsis thaliana
Database: MapMan bin assignment (Mercator4 X4, Ensembl Plants 39)
Identifier: 21.3.3
Parent bin: Cell wall > pectin
Child terms with annotated genes: Cell wall > pectin > rhamnogalacturonan II > synthesis (7)

Cell wall > pectin > rhamnogalacturonan II > synthesis (7):
- AtkdsA1 (Aldolase-type TIM barrel family protein)
- ATKDSA2 (Aldolase superfamily protein)
- CKS (Nucleotide-diphospho-sugar transferases superfamily protein)
- MGP4 (Nucleotide-diphospho-sugar transferase family protein)
- RGXT1 (rhamnogalacturonan xylosyltransferase 1)
- RGXT2 (rhamnogalacturonan xylosyltransferase 2)
- RGXT3 (RhamnoGalacturonan specific Xylosyltransferase 1)
